EMBL GEMs Domibacillus indicus SD 111: Carbohydrates and related molecules
Organism: Domibacillus indicus SD 111
15 reactions and 14 genes.
The model file names no subsystems; reactions are grouped by the subsystem or pathway that their identifiers have in BiGG, VMH, KEGG or MetaCyc, so a group may be only a fragment of its pathway.

1. Aldehyde dehydrogenase  propanal  NAD (ALDD3)
   H2O + NAD+ + Propanal -> 2 H+ + NADH + Propionate (n-C3:0)  (cytosol)
   Genes: WP_046176182.1

2. Aldehyde dehydrogenase  aminoacetaldehyde  NAD (ALDD31_1)
   H2O + NAD+ + Aminoacetaldehyde -> Glycine + H+ + NADH  (cytosol)
   Genes: WP_046176182.1

3. Aldehyde dehydrogenase  hexanal  NAD (ALDD6), EC 1.2.1.3, 1.2.1.36, 1.2.1.48
   H2O + NAD+ + Hexanal -> 2 H+ + Hexanoate (n-C6:0) + NADH  (cytosol)
   Genes: WP_046176182.1

4. Arabinose reductase (ARABRr), EC 1.1.1.2, 1.1.1.21
   L-Arabinose + H+ + NADPH <-> NADP+ + L Arabinitol  (cytosol)
   Genes: WP_046175846.1

5. Beta glucosidase  cellobiose (BG_CELLB), EC 3.2.1.21, 3.2.1.74
   H2O + Cellobiose -> 2 D-Glucose  (extracellular space)
   Genes: WP_046175888.1

6. Beta glucosidase  methyl alpha D glucoside (BG_MADG), EC 3.2.1.21
   H2O + Alpha Methyl D glucoside -> D-Glucose + Methanol  (extracellular space)
   Genes: WP_046175888.1

7. Beta glucosidase (BG_MBDG), EC 3.2.1.21
   H2O + Beta Methylglucoside -> D-Glucose + Methanol  (extracellular space)
   Genes: WP_046175888.1

8. Glyoxalate carboligase (GLXCBL), EC 4.1.1.47
   2 Glyoxylate + H+ -> CO2 + 2 Hydroxy 3 oxopropanoate  (cytosol)

9. 2 hydroxy 3 oxopropionate reductase  NAD (HOXPRx), EC 1.1.1, 1.1.1.60
   (R)-Glycerate + NAD+ <-> H+ + NADH + 2 Hydroxy 3 oxopropanoate  (cytosol)
   Genes: WP_046175975.1

10. Gluconokinase (GNKr), EC 2.7.1.12
   ATP + D Gluconate -> 6-Phospho-D-gluconate + ADP + H+  (cytosol)
   Genes: WP_046175574.1

11. Alpha N arabinofuranosidase (LAAF)
   3 H2O + Alpha L Arabinan -> 3 L-Arabinose  (extracellular space)
   Genes: WP_046176106.1 or WP_046176115.1

12. Maltodextrin glucosidase  dextrin (MLTG6)
   2 H2O + Dextrin -> 2 D-Glucose  (cytosol)
   Genes: WP_046173419.1

13. Salicin 6 phosphate glucohydrolase (S6PG), EC 3.2.1.86
   H2O + Salicin 6-phosphate -> D-Glucose 6-phosphate + 2 Hydroxymethyl phenol  (cytosol)
   Genes: WP_046175336.1 or WP_046175517.1

14. Succinate dehydrogenase (SUCD5_BS)
   FADH2 [cytosol] + 2 H+ [extracellular space] + Menaquinone 7 [cytosol] -> FAD [cytosol] + 2 H+ [cytosol] + Menaquinol 7 [cytosol]
   Genes: WP_046174005.1 and WP_046174006.1 and WP_046174007.1

15. Tartrate decarboxylase (TARTDC), EC 4.1.1.73
   H+ + L-tartrate -> CO2 + (R)-Glycerate  (cytosol)
   Genes: WP_046175561.1